Organism: Meyerozyma guilliermondii ATCC 6260. Proteins placed by automatic annotation (unreviewed entries).

Other members. Genes: PGUG_01075 (A5DCS0)

Pathway: glycerol degradation via glycerol kinase pathway (polyol metabolism) in Meyerozyma guilliermondii ATCC 6260.
